Pyruvate metabolism in Planktothrix paucivesiculata PCC 9631
Subsystem of EMBL GEMs Planktothrix paucivesiculata PCC 9631, a genome-scale metabolic model of Planktothrix paucivesiculata PCC 9631. It holds 10 reactions and 6 genes.
The model file names no subsystems; reactions are grouped by the subsystem or pathway that their identifiers have in BiGG, VMH, KEGG or MetaCyc, so a group may be only a fragment of its pathway.

- Acetate + ATP <-> Acetyl phosphate + ADP in the cytosol. Acetate kinase (EC 2.7.2.15), encoded by WP_083620283.1.
- Acetyl-CoA + Phosphate <-> Acetyl phosphate + CoA in the cytosol. Phosphotransacetylase (EC 2.3.1.8), encoded by WP_083623118.1.
- Acetate + ATP + CoA -> Acetyl-CoA + AMP + Diphosphate in the cytosol. Acetyl-CoA synthetase (EC 6.2.1.1), encoded by WP_083620044.1.
- Acetaldehyde + CoA + NAD+ <-> Acetyl-CoA + H+ + NADH in the cytosol. Acetaldehyde dehydrogenase (acetylating) (EC 1.2.1.10), encoded by WP_083620892.1.
- Acetyl-CoA + 2 H+ + 2 NADH -> CoA + Ethanol + 2 NAD+ in the cytosol. Acetaldehyde dehydrogenase, encoded by WP_083620892.1.
- Ethanol + NAD+ <-> Acetaldehyde + H+ + NADH in the cytosol. Alcohol dehydrogenase (ethanol) (EC 1.1.1.71), encoded by WP_083620892.1 or WP_083622321.1.
- Acetaldehyde + H+ + NADH -> Ethanol + NAD+ in the cytosol. Alcohol dehydrogenase  reverse rxn  acetaldehyde   ethanol (EC 1.1.1.71), encoded by WP_083620892.1.
- Acetol + H+ + NADPH -> (S)-Propane-1,2-diol + NADP+ in the cytosol. Aldose reductase (acetol), no gene assigned.
- Reduced glutathione + D-Lactaldehyde + NAD+ <-> H+ + (R)-S-Lactoylglutathione + NADH in the cytosol. D-Lactaldehyde NAD+ oxidoreductase (glutathione-formylating), encoded by WP_083622321.1.
- D-Lactate + NAD+ <-> H+ + NADH + Pyruvate in the cytosol. D-lactate dehydrogenase (EC 1.1.1.28), encoded by WP_083619868.1.

Genes: WP_083620892.1, WP_083620283.1, WP_083620044.1, WP_083622321.1, WP_083619868.1, WP_083623118.1